Photosynthesis > photophosphorylation > photosystem II > PS-II complex > reaction center complex > component CP43/PsbC
Oryza sativa ssp. indica, MapMan bin assignment (PLAZA 5.0)

Identifier: 1.1.1.2.1.4
Parent bin: Photosynthesis > photophosphorylation > photosystem II > PS-II complex > reaction center complex

Genes assigned to this bin (1):
- OsR498G0510353500.01
